Organism: Solanum tuberosum
Source: MapMan bin assignment (PLAZA 5.0)

Regulatory phosphorylation (4):
LOC102589980, LOC102590921, LOC102595551, LOC102606279

Non-photochemical quenching (9):
LOC102583373, LOC102588520, LOC102593103, LOC102599811, PGSC0003DMG400001099, PGSC0003DMG400010690, PGSC0003DMG400020993, PGSC0003DMG402022708, ZEP

Thylakoid grana stacking (6):
LOC102578764, LOC102580424, LOC102582737, LOC102588441, LOC102596366, LOC102602283

Factor activities (5):
LOC102580323, LOC102580916, LOC102586683, LOC102595404, LOC102605287

MapMan bin: Photosynthesis > photophosphorylation > photosystem II > photosynthetic acclimation
Identifier: 1.1.1.5
Parent bin: Photosynthesis > photophosphorylation > photosystem II
Child terms with annotated genes: Photosynthesis > photophosphorylation > photosystem II > photosynthetic acclimation > regulatory phosphorylation (4); Photosynthesis > photophosphorylation > photosystem II > photosynthetic acclimation > non-photochemical quenching (NPQ) (9); Photosynthesis > photophosphorylation > photosystem II > photosynthetic acclimation > thylakoid grana stacking (6); Photosynthesis > photophosphorylation > photosystem II > photosynthetic acclimation > acclimation factor activities (5)
